# Allograft rejection - Canis lupus familiaris (dog)
KEGG pathway cfa05330
Organism: Canis lupus familiaris (dog) (Eukaryotes > Animals > Mammals > Carnivora)
Derived from the reference map by orthology, which does not show that the pathway is active here.
Class: Human Diseases > Immune disease

Allograft rejection is the consequence of the recipient's alloimmune response to nonself antigens expressed by donor tissues. After transplantation of organ allografts, there are two pathways of antigen presentation. In the direct pathway, recipient T cells react to intact allogeneic MHC molecules expressed on the surface of donor cells. This pathway would activate host CD4 or CD8 T cells. In contrast, donor MHC molecules (and all other proteins) shed from the graft can be taken up by host APCs and presented to recipient T cells in the context of self-MHC molecules - the indirect pathway. Such presentation activates predominantly CD4 T cells. A direct cytotoxic T-cell attack on graft cells can be made only by T cells that recognize the graft MHC molecules directly. Nontheless, T cells with indirect allospecificity can contribute to graft rejection by activating macrophages, which cause tissue injury and fibrosis, and are also likely to be important in the development of an alloantibody response to graft.

Interactions and regulation (reference wiring, genes placed by orthology):
- DLA88 group (DLA88, DLA-64, DLA-79, DLA-12, 100685196 [MHC1]) activates uncharacterized LOC490595/uncharacterized LOC609004/480788 [TRBV].
- CD80/CD86 activates CD28.
- FASLG activates FAS.
- 100856137 [MHC2] group (100856137 [MHC2], DLA-DRB1, DLA-DOA, DLA-DRA, DLA-DMA, DLA-DOB, DLA-DMB) activates uncharacterized LOC490595/uncharacterized LOC609004/480788 [TRBV].
- CD40LG activates CD40.
- uncharacterized LOC607427/111097183 [IGH] binds DLA-64 group (DLA88, DLA-64, DLA-79, DLA-12, 100685196 [MHC1], 100856137 [MHC2], DLA-DRB1, DLA-DOA, DLA-DRA, DLA-DMA, DLA-DOB, DLA-DMB).

Genes:
- GZMB (490630): granzyme B [K01353; EC 3.4.21.79]
- TNF (403922): tumor necrosis factor [K03156]
- CD40 (403469): tumor necrosis factor receptor superfamily member 5 precursor [K03160]
- CD40LG (403468): CD40 ligand [K03161]
- FASLG (442968): tumor necrosis factor ligand superfamily member 6 [K04389]
- FAS (486469): tumor necrosis factor receptor superfamily member 6 isoform X2 [K04390]
- IFNG (403801): interferon gamma precursor [K04687]
- IL12A (403977): interleukin-12 subunit alpha precursor [K05406]
- CD80 (403765): T-lymphocyte activation antigen CD80 precursor [K05412]
- CD86 (403764): T-lymphocyte activation antigen CD86 precursor [K05413]
- IL12B (403976): interleukin-12 subunit beta precursor [K05425]
- IL5 (403790): interleukin-5 precursor [K05428]
- IL2 (403989): interleukin-2 precursor [K05429]
- IL4 (403785): interleukin-4 precursor [K05430]
- IL10 (403628): interleukin-10 precursor [K05443]
- CD28 (403646): CD28 molecule [K06470]
- 100685196: DLA class I histocompatibility antigen, A9/A9 alpha chain-like [K06751]
- DLA88 (474836): MHC class I DLA-88 precursor [K06751]
- DLA-64 (474838): MHC class I DLA-64 precursor [K06751]
- DLA-79 (483594): MHC class Ib precursor [K06751]
- DLA-12 (541592): MHC class I DLA-12 precursor [K06751]
- 100856137: HLA class II histocompatibility antigen, DQ beta 2 chain isoform X1 [K06752]
- DLA-DRB1 (474860): DLA class II histocompatibility antigen, DR-1 beta chain precursor [K06752]
- DLA-DOA (474869): HLA class II histocompatibility antigen, DO alpha chain-like precursor [K06752]
- DLA-DRA (481731): MHC class II DR alpha chain precursor [K06752]
- DLA-DMA (481732): major histocompatibility complex, class II, DM alpha precursor [K06752]
- DLA-DOB (607786): major histocompatibility complex, class II, DO beta precursor [K06752]
- DLA-DMB (607827): major histocompatibility complex, class II, DM beta precursor [K06752]
- 111097183: LOW QUALITY PROTEIN: immunoglobulin gamma-1 heavy chain-like isoform X1 [K06856]
- uncharacterized LOC607427 (607427): K06856 immunoglobulin heavy chain [K06856]
- PRF1 (489030): perforin-1 precursor [K07818]
- uncharacterized LOC490595 (490595): K10784 T cell receptor alpha chain V region [K10784]
- 480788: T-cell receptor beta chain T17T-22-like; K10785 T-cell receptor beta chain V region [K10785]
- uncharacterized LOC609004 (609004): K10785 T-cell receptor beta chain V region [K10785]
